A KEGG organism pathway
Organism: Pseudomonas solani Sm006 (Prokaryotes > Bacteria > other Gammaproteobacteria > Pseudomonas)
The steps and any description are KEGG's general ones. This genome's genes are matched to them by orthology.

[Reaction sequence 1]
(1) L-Glutamate => N-Acetyl-L-glutamate. Acetyl-CoA + L-Glutamate <=> CoA + N-Acetyl-L-glutamate (R00259, EC 2.3.1.1). Catalysed by glutamate N-acetyltransferase / amino-acid N-acetyltransferase: argJ (PSm6_32900); amino-acid N-acetyltransferase: argA (PSm6_17340); N-acetylglutamate synthase: PSm6_31550.
(2) N-Acetyl-L-glutamate => N-Acetyl-L-glutamate 5-phosphate. ATP + N-Acetyl-L-glutamate <=> ADP + N-Acetyl-L-glutamate 5-phosphate (R02649, EC 2.7.2.8). Catalysed by acetylglutamate kinase: argB (PSm6_21810).
(3) N-Acetyl-L-glutamate 5-phosphate => N-Acetyl-L-glutamate 5-semialdehyde. N-Acetyl-L-glutamate 5-semialdehyde + Orthophosphate + NADP+ <=> N-Acetyl-L-glutamate 5-phosphate + NADPH + H+ (R03443, EC 1.2.1.38). Catalysed by N-acetyl-gamma-glutamyl-phosphate reductase: argC (PSm6_17380).
(4) N-Acetyl-L-glutamate 5-semialdehyde => N-Acetylornithine. N-Acetylornithine + 2-Oxoglutarate <=> N-Acetyl-L-glutamate 5-semialdehyde + L-Glutamate (R02283, EC 2.6.1.11). Catalysed by acetylornithine/N-succinyldiaminopimelate aminotransferase: PSm6_25930.
(5) N-Acetylornithine => L-Ornithine. N-Acetylornithine + H2O <=> Acetate + L-Ornithine (R00669, EC 3.5.1.16). Catalysed by acetylornithine deacetylase: argE (PSm6_17350), PSm6_23300. Alternatively: N-Acetylornithine + L-Glutamate <=> L-Ornithine + N-Acetyl-L-glutamate (R02282, EC 2.3.1.35). Catalysed by glutamate N-acetyltransferase / amino-acid N-acetyltransferase: argJ.

[Reaction sequence 2]
(1) Carbamoyl phosphate + L-Ornithine => L-Citrulline. Carbamoyl phosphate + L-Ornithine <=> Orthophosphate + L-Citrulline (R01398, EC 2.1.3.3). Catalysed by ornithine carbamoyltransferase: arcB (PSm6_16950), argF (PSm6_34950).
(2) L-Citrulline + L-Aspartate => N-(L-Arginino)succinate. ATP + L-Citrulline + L-Aspartate <=> AMP + Diphosphate + N-(L-Arginino)succinate (R01954, EC 6.3.4.5). Catalysed by argininosuccinate synthase: argG (PSm6_35050).
(3) N-(L-Arginino)succinate => L-Arginine + Fumarate. N-(L-Arginino)succinate <=> Fumarate + L-Arginine (R01086, EC 4.3.2.1). Catalysed by argininosuccinate lyase: argH (PSm6_22360).

[Reaction sequence 3 (genes listed for only part of it)]
(1) Ammonia => L-Glutamine. ATP + L-Glutamate + Ammonia <=> ADP + Orthophosphate + L-Glutamine (R00253, EC 6.3.1.2). Catalysed by glutamine synthetase: glnA (PSm6_16470), PSm6_19600, PSm6_23100, spuB (PSm6_23120), PSm6_26150, PSm6_34680, PSm6_41810.
(2) L-Glutamine => Carbamoyl phosphate. 2 ATP + L-Glutamine + HCO3- + H2O <=> 2 ADP + Orthophosphate + L-Glutamate + Carbamoyl phosphate (R00575, EC 6.3.5.5). Catalysed by carbamoyl-phosphate synthase large subunit: carB (PSm6_12750); carbamoyl-phosphate synthase small subunit: carA (PSm6_12760).
(3) Carbamoyl phosphate => L-Citrulline. Reaction R01398 (arcB, argF), as in step 1 of reaction sequence 2.
(4) L-Citrulline => N-(L-Arginino)succinate. Reaction R01954 (argG), as in step 2 of reaction sequence 2.
(5) N-(L-Arginino)succinate => L-Arginine. Reaction R01086 (argH), as in step 3 of reaction sequence 2.
(6) L-Arginine => CO2 + Ammonia. Reaction R13308. No gene is listed for this step.

[Further reactions]
* N-Acetyl-L-citrulline => L-Citrulline. N-Acetyl-L-citrulline + H2O <=> Acetate + L-Citrulline (R09107, EC 3.5.1.16). Catalysed by acetylornithine deacetylase: argE, PSm6_23300.
* L-Glutamate <=> Ammonia. L-Glutamate + NAD+ + H2O <=> 2-Oxoglutarate + Ammonia + NADH + H+ (R00243, EC 1.4.1.2). Catalysed by glutamate dehydrogenase: gdhB (PSm6_38310).
* Ammonia <=> Carbamoyl phosphate. ATP + Ammonia + HCO3- <=> ADP + Carbamoyl phosphate + H2O (R00150, EC 2.7.2.2). Catalysed by carbamate kinase: arcC (PSm6_16960).
* L-Glutamate <=> Ammonia. L-Glutamate + NADP+ + H2O <=> 2-Oxoglutarate + Ammonia + NADPH + H+ (R00248, EC 1.4.1.4). Catalysed by glutamate dehydrogenase (NADP+): gdhA (PSm6_30790).
* L-Arginine <=> L-Citrulline. L-Arginine + H2O <=> L-Citrulline + Ammonia (R00552, EC 3.5.3.6). Catalysed by arginine deiminase: arcA (PSm6_16940).
* L-Glutamine => Ammonia. L-Glutamine + H2O <=> L-Glutamate + Ammonia (R00256, EC 3.5.1.2, 6.3.5.5). Catalysed by glutaminase: glsA (PSm6_39890); carbamoyl-phosphate synthase large subunit: carB; carbamoyl-phosphate synthase small subunit: carA.
* Urea <=> Urea-1-carboxylate. ATP + Urea + HCO3- <=> ADP + Orthophosphate + Urea-1-carboxylate (R00774, EC 6.3.4.6). Catalysed by urea/guanidine carboxylase: PSm6_57740.
* Urea-1-carboxylate => CO2. Urea-1-carboxylate + H2O <=> 2 CO2 + 2 Ammonia (R00005, EC 3.5.1.54). Catalysed by allophanate hydrolase: PSm6_56510.
* Urea => Ammonia + HCO3-. Urea + 2 H2O <=> HCO3- + 2 Ammonia (R13420, EC 3.5.1.5). Catalysed by urease subunit alpha: ureC2 (PSm6_13910); urease subunit beta: ureB (PSm6_13900); urease subunit gamma: ureA (PSm6_13880).
* 2-Oxoglutarate => L-Glutamate. L-Alanine + 2-Oxoglutarate <=> Pyruvate + L-Glutamate (R00258, EC 2.6.1.2). Catalysed by alanine-synthesizing transaminase: PSm6_58490.
* 2-Oxoglutarate => L-Glutamate. L-Aspartate + 2-Oxoglutarate <=> Oxaloacetate + L-Glutamate (R00355, EC 2.6.1.1). Catalysed by aspartate aminotransferase: phhC (PSm6_03790).

This pathway is Arginine biosynthesis - Pseudomonas solani Sm006.
KEGG pathway psoa00220
Class: Metabolism > Amino acid metabolism

[Modules complete in this genome]
* Ornithine biosynthesis, glutamate => ornithine (M00028)
* Arginine biosynthesis, ornithine => arginine (M00844)
